Organism: Microbacterium lemovicicum. Proteins placed by automatic annotation (unreviewed entries).

Sub-pathway: heme O from protoheme
Step 1 of 1: heme o synthase (EC 2.5.1.141). Genes: ctaB (CVS47_01239, A0A3S9W982)
  heme b + (2E,6E)-farnesyl diphosphate + H2O = Fe(II)-heme o + diphosphate [RHEA:28070]

Pathway: heme O biosynthesis (porphyrin-containing compound metabolism) in Microbacterium lemovicicum.
